Myo-inositol degradation into D-glucuronate in Nannochloropsis salina CCMP1776

Class: Polyol metabolism. Proteins placed by automatic annotation (unreviewed entries).

Sub-pathway: D-glucuronate from myo-inositol
Step 1 of 1: inositol oxygenase (EC 1.13.99.1). Genes: NSK_008530 (A0A4D9CLJ8), NSK_006232 (A0A4D9CWG7)
  myo-inositol + O2 = D-glucuronate + H2O + H(+) [RHEA:23696]
